Menaquinone biosynthesis in Prosthecochloris vibrioformis

Class: Quinol/quinone metabolism. Proteins placed by automatic annotation (unreviewed entries).

Sub-pathway: menaquinol from 1,4-dihydroxy-2-naphthoate
Step 1 of 2: 1,4-dihydroxy-2-naphthoate polyprenyltransferase (EC 2.5.1.74). Genes: menA (FGF68_03235, A0A5C4S1B2)
  an all-trans-polyprenyl diphosphate + 1,4-dihydroxy-2-naphthoate + H(+) = a 2-demethylmenaquinol + CO2 + diphosphate [RHEA:26478]
Step 2 of 2: demethylmenaquinone methyltransferase (EC 2.1.1.163). Genes: ubiE (FGF68_06295, A0A5C4RZV6)
  a 2-demethylmenaquinol + S-adenosyl-L-methionine = a menaquinol + S-adenosyl-L-homocysteine + H(+) [RHEA:42640]

Not placed at a step:
Member: o-succinylbenzoate synthase (EC 4.2.1.113). Genes: menC (FGF68_01740, A0A5C4S3P1)
  (1R,6R)-6-hydroxy-2-succinyl-cyclohexa-2,4-diene-1-carboxylate = 2-succinylbenzoate + H2O [RHEA:10196]
Member: isochorismate synthase (EC 5.4.4.2). Genes: menF (FGF68_01760, A0A5C4S4A0)
  chorismate = isochorismate [RHEA:18985]
Member: 2-succinyl-5-enolpyruvyl-6-hydroxy-3-cyclohexene-1-carboxylic-acid synthase (EC 2.2.1.9). Genes: menD (FGF68_01755, A0A5C4S3Z9)
  isochorismate + 2-oxoglutarate + H(+) = 5-enolpyruvoyl-6-hydroxy-2-succinyl-cyclohex-3-ene-1-carboxylate + CO2 [RHEA:25593]
Member: 2-succinyl-6-hydroxy-2,4-cyclohexadiene-1-carboxylate synthase (EC 4.2.99.20). Genes: menH (FGF68_01750, A0A5C4S482)
  5-enolpyruvoyl-6-hydroxy-2-succinyl-cyclohex-3-ene-1-carboxylate = (1R,6R)-6-hydroxy-2-succinyl-cyclohexa-2,4-diene-1-carboxylate + pyruvate [RHEA:25597]
Member: 1,4-dihydroxy-2-naphthoyl-CoA synthase (EC 4.1.3.36). Genes: menB (FGF68_01745, A0A5C4S356)
  2-succinylbenzoyl-CoA + H(+) = 1,4-dihydroxy-2-naphthoyl-CoA + H2O [RHEA:26562]
